# Protein biosynthesis > organelle machinery > mitochondrial ribosome biogenesis > large ribosomal subunit proteome > component mL105

Organism: Physcomitrium patens
Source: MapMan bin assignment (MapMan store resource 542)

Genes assigned to this bin (1):
- pp3c11_13140v3.1

Identifier: 17.6.1.2.41
Parent bin: Protein biosynthesis > organelle machinery > mitochondrial ribosome biogenesis > large ribosomal subunit proteome
